# Lus10027573.g targets (part 3 of 5)

Organism: Linum usitatissimum
Source: PlantRegMap
Method: promoter scan with the factor's binding motif, no further support

Genes with the motif in their promoter, continued:
Lus10041729.g, Lus10009646.g, Lus10013589.g, Lus10042354.g, Lus10021295.g, Lus10041292.g, Lus10043369.g, Lus10022227.g, Lus10040089.g, Lus10024702.g, Lus10012809.g, Lus10010684.g, Lus10037027.g, Lus10024333.g, Lus10018283.g, Lus10002025.g, Lus10020505.g, Lus10004451.g, Lus10025994.g, Lus10005346.g, Lus10037956.g, Lus10039885.g, Lus10037164.g, Lus10037420.g, Lus10019037.g,
Lus10020628.g, Lus10010171.g, Lus10029640.g, Lus10018185.g, Lus10032316.g, Lus10024516.g, Lus10012276.g, Lus10012658.g, Lus10042162.g, Lus10003583.g, Lus10012009.g, Lus10008424.g, Lus10034560.g, Lus10014681.g, Lus10004966.g, Lus10034272.g, Lus10040430.g, Lus10004538.g, Lus10028461.g, Lus10031868.g, Lus10017829.g, Lus10035618.g, Lus10037289.g, Lus10022455.g, Lus10029770.g,
Lus10033339.g, Lus10037694.g, Lus10000975.g, Lus10023149.g, Lus10015014.g, Lus10028448.g, Lus10038679.g, Lus10036273.g, Lus10040902.g, Lus10030614.g, Lus10028656.g, Lus10014366.g, Lus10042780.g, Lus10016693.g, Lus10009065.g, Lus10001667.g, Lus10042572.g, Lus10015155.g, Lus10002914.g, Lus10016396.g, Lus10016608.g, Lus10035064.g, Lus10035504.g, Lus10036216.g, Lus10036826.g,
Lus10040662.g, Lus10004574.g, Lus10020279.g, Lus10036330.g, Lus10037939.g, Lus10032180.g, Lus10028907.g, Lus10033325.g, Lus10030026.g, Lus10037473.g, Lus10004537.g, Lus10018138.g, Lus10002338.g, Lus10012827.g, Lus10019966.g, Lus10036132.g, Lus10004187.g, Lus10041048.g, Lus10040091.g, Lus10010428.g, Lus10015833.g, Lus10027766.g, Lus10022930.g, Lus10025631.g, Lus10040849.g,
Lus10038890.g, Lus10029407.g, Lus10025975.g, Lus10002024.g, Lus10031505.g, Lus10014968.g, Lus10020909.g, Lus10020707.g, Lus10022162.g, Lus10034114.g, Lus10016115.g, Lus10022197.g, Lus10028084.g, Lus10012104.g, Lus10042066.g, Lus10037638.g, Lus10032459.g, Lus10027440.g, Lus10017299.g, Lus10007341.g, Lus10029990.g, Lus10037116.g, Lus10038491.g, Lus10018183.g, Lus10038633.g,
Lus10006079.g, Lus10018677.g, Lus10028730.g, Lus10016375.g, Lus10010860.g, Lus10038630.g, Lus10036331.g, Lus10004933.g, Lus10042698.g, Lus10039131.g, Lus10015692.g, Lus10042455.g, Lus10021116.g, Lus10043317.g, Lus10014001.g, Lus10032317.g, Lus10038414.g, Lus10020172.g, Lus10031787.g, Lus10019072.g, Lus10014081.g, Lus10010196.g, Lus10034668.g, Lus10009052.g, Lus10017781.g,
Lus10028831.g, Lus10003971.g, Lus10015178.g, Lus10007461.g, Lus10005691.g, Lus10034172.g, Lus10006688.g, Lus10038941.g, Lus10032039.g, Lus10042588.g, Lus10037942.g, Lus10004583.g, Lus10017246.g, Lus10036694.g, Lus10040388.g, Lus10026302.g, Lus10041222.g, Lus10010484.g, Lus10012512.g, Lus10005365.g, Lus10025490.g, Lus10019479.g, Lus10041596.g, Lus10018536.g, Lus10020075.g,
Lus10002968.g, Lus10014262.g, Lus10021696.g, Lus10023140.g, Lus10031316.g, Lus10042836.g, Lus10024346.g, Lus10010396.g, Lus10038420.g, Lus10039872.g, Lus10017395.g, Lus10039471.g, Lus10011430.g, Lus10008693.g, Lus10037273.g, Lus10001060.g, Lus10014202.g, Lus10031877.g, Lus10015443.g, Lus10018959.g, Lus10016321.g, Lus10036301.g, Lus10042557.g, Lus10014396.g, Lus10001457.g,
Lus10029203.g, Lus10012018.g, Lus10025941.g, Lus10021127.g, Lus10025976.g, Lus10025516.g, Lus10042907.g, Lus10006439.g, Lus10035695.g, Lus10036636.g, Lus10035602.g, Lus10025407.g, Lus10016585.g, Lus10025023.g, Lus10028175.g, Lus10012007.g, Lus10000719.g, Lus10043005.g, Lus10033647.g, Lus10001588.g, Lus10003525.g, Lus10033948.g, Lus10023630.g, Lus10028480.g, Lus10027755.g,
Lus10019600.g, Lus10008096.g, Lus10020943.g, Lus10013222.g, Lus10039031.g, Lus10029037.g, Lus10036036.g, Lus10017965.g, Lus10009995.g, Lus10026683.g, Lus10011055.g, Lus10023368.g, Lus10023779.g, Lus10007913.g, Lus10024341.g, Lus10015077.g, Lus10029865.g, Lus10020606.g, Lus10020488.g, Lus10002946.g, Lus10040484.g, Lus10041293.g, Lus10034405.g, Lus10034953.g, Lus10014471.g,
Lus10002134.g, Lus10042189.g, Lus10021302.g, Lus10015108.g, Lus10043337.g, Lus10034037.g, Lus10033413.g, Lus10027753.g, Lus10020816.g, Lus10029222.g, Lus10007652.g, Lus10031616.g, Lus10001096.g, Lus10036681.g, Lus10027515.g, Lus10040399.g, Lus10017792.g, Lus10010716.g, Lus10011488.g, Lus10003918.g, Lus10037528.g, Lus10036544.g, Lus10000959.g, Lus10014401.g, Lus10024824.g,
Lus10028252.g, Lus10004336.g, Lus10033522.g, Lus10005575.g, Lus10023483.g, Lus10023765.g, Lus10021220.g, Lus10011065.g, Lus10001461.g, Lus10034982.g, Lus10036086.g, Lus10038325.g, Lus10043040.g, Lus10027213.g, Lus10009979.g, Lus10029999.g, Lus10040668.g, Lus10019634.g, Lus10016419.g, Lus10018575.g, Lus10014504.g, Lus10021197.g, Lus10035766.g, Lus10015152.g, Lus10027840.g,
Lus10014091.g, Lus10030261.g, Lus10003831.g, Lus10007284.g, Lus10027108.g, Lus10034149.g, Lus10027081.g, Lus10030030.g, Lus10019410.g, Lus10021280.g, Lus10006483.g, Lus10038350.g, Lus10026282.g, Lus10001879.g, Lus10003205.g, Lus10028038.g, Lus10020772.g, Lus10039363.g, Lus10004045.g, Lus10008348.g, Lus10008688.g, Lus10000617.g, Lus10016140.g, Lus10022781.g, Lus10031973.g,
Lus10020570.g, Lus10042575.g, Lus10013757.g, Lus10029267.g, Lus10009165.g, Lus10040202.g, Lus10000463.g, Lus10004890.g, Lus10032495.g, Lus10012565.g, Lus10015619.g, Lus10019520.g, Lus10033996.g, Lus10027378.g, Lus10019506.g, Lus10038573.g, Lus10013531.g, Lus10018635.g, Lus10014190.g, Lus10012814.g, Lus10016820.g, Lus10032798.g, Lus10002443.g, Lus10042275.g, Lus10016174.g,
Lus10005547.g, Lus10023259.g, Lus10020132.g, Lus10028485.g, Lus10025608.g, Lus10040871.g, Lus10008542.g, Lus10019137.g, Lus10041076.g, Lus10008964.g, Lus10026999.g, Lus10033535.g, Lus10011123.g, Lus10030611.g, Lus10014132.g, Lus10018153.g, Lus10020363.g, Lus10024729.g, Lus10008631.g, Lus10024106.g, Lus10028189.g, Lus10014772.g, Lus10026539.g, Lus10038010.g, Lus10036314.g,
Lus10029283.g, Lus10034235.g, Lus10022966.g, Lus10015809.g, Lus10023506.g, Lus10009519.g, Lus10034127.g, Lus10041635.g, Lus10039076.g, Lus10017859.g, Lus10042083.g, Lus10023561.g, Lus10030472.g, Lus10002400.g, Lus10041862.g, Lus10013834.g, Lus10027709.g, Lus10008316.g, Lus10040007.g, Lus10003931.g, Lus10026924.g, Lus10016352.g, Lus10005885.g, Lus10035014.g, Lus10002113.g,
Lus10028659.g, Lus10006844.g, Lus10009511.g, Lus10036763.g, Lus10028660.g, Lus10024860.g, Lus10036852.g, Lus10037786.g, Lus10023590.g, Lus10029519.g, Lus10041139.g, Lus10008284.g, Lus10014756.g, Lus10023060.g, Lus10001864.g, Lus10030211.g, Lus10016589.g, Lus10000326.g, Lus10029060.g, Lus10018345.g, Lus10027158.g, Lus10011840.g, Lus10021432.g, Lus10021082.g, Lus10013542.g,
Lus10017052.g, Lus10009951.g, Lus10036682.g, Lus10018528.g, Lus10010289.g, Lus10024973.g, Lus10005289.g, Lus10040111.g, Lus10029514.g, Lus10020073.g, Lus10039770.g, Lus10007744.g, Lus10034587.g, Lus10019258.g, Lus10007496.g, Lus10013420.g, Lus10007018.g, Lus10028617.g, Lus10028301.g, Lus10005534.g, Lus10016525.g, Lus10030197.g, Lus10029737.g, Lus10029864.g, Lus10006586.g,
Lus10007839.g, Lus10011368.g, Lus10026309.g, Lus10010693.g, Lus10006925.g, Lus10015235.g, Lus10026675.g, Lus10037129.g, Lus10024362.g, Lus10011376.g, Lus10014527.g, Lus10011510.g, Lus10032052.g, Lus10000590.g, Lus10028094.g, Lus10008007.g, Lus10042359.g, Lus10040412.g, Lus10024877.g, Lus10019229.g, Lus10036612.g, Lus10036404.g, Lus10019374.g, Lus10018145.g, Lus10027825.g,
Lus10019744.g, Lus10016642.g, Lus10022222.g, Lus10021310.g, Lus10021740.g, Lus10032063.g, Lus10021430.g, Lus10008907.g, Lus10043027.g, Lus10001979.g, Lus10010869.g, Lus10034095.g, Lus10031136.g, Lus10012455.g, Lus10033436.g, Lus10035281.g, Lus10014827.g, Lus10036689.g, Lus10033885.g, Lus10013425.g, Lus10037460.g, Lus10008354.g, Lus10006473.g, Lus10003020.g, Lus10015639.g,
Lus10027198.g, Lus10009337.g, Lus10041749.g, Lus10004474.g, Lus10007470.g, Lus10000239.g, Lus10010789.g, Lus10005952.g, Lus10013006.g, Lus10011765.g, Lus10022947.g, Lus10032765.g, Lus10026687.g, Lus10013659.g, Lus10000978.g, Lus10027687.g, Lus10023201.g, Lus10005203.g, Lus10030932.g, Lus10028812.g, Lus10016007.g, Lus10028794.g, Lus10030249.g, Lus10036496.g, Lus10015591.g,
Lus10040449.g, Lus10043150.g, Lus10039667.g, Lus10018508.g, Lus10038100.g, Lus10023831.g, Lus10032815.g, Lus10005728.g, Lus10031985.g, Lus10029613.g, Lus10033205.g, Lus10017728.g, Lus10003235.g, Lus10011353.g, Lus10038528.g, Lus10035867.g, Lus10003053.g, Lus10018426.g, Lus10002255.g, Lus10015111.g, Lus10024411.g, Lus10034650.g, Lus10038003.g, Lus10000341.g, Lus10017791.g,
Lus10042865.g, Lus10011893.g, Lus10031535.g, Lus10041423.g, Lus10005077.g, Lus10014949.g, Lus10041328.g, Lus10035216.g, Lus10000672.g, Lus10002577.g, Lus10036680.g, Lus10024156.g, Lus10022547.g, Lus10036567.g, Lus10011195.g, Lus10021882.g, Lus10022261.g, Lus10035387.g, Lus10031230.g, Lus10004055.g, Lus10019832.g, Lus10011595.g, Lus10008276.g, Lus10042685.g, Lus10020337.g,
Lus10036476.g, Lus10037490.g, Lus10018353.g, Lus10004270.g, Lus10024959.g, Lus10038924.g, Lus10036326.g, Lus10027748.g, Lus10008637.g, Lus10038364.g, Lus10004753.g, Lus10017401.g, Lus10007516.g, Lus10005104.g, Lus10016554.g, Lus10030773.g, Lus10011723.g, Lus10036882.g, Lus10035708.g, Lus10031883.g, Lus10006774.g, Lus10015053.g, Lus10040176.g, Lus10002778.g, Lus10004449.g,
Lus10042892.g, Lus10027211.g, Lus10005014.g, Lus10025441.g, Lus10037043.g, Lus10011215.g, Lus10024004.g, Lus10026367.g, Lus10023277.g, Lus10026030.g, Lus10035459.g, Lus10034606.g, Lus10021256.g, Lus10009468.g, Lus10020002.g, Lus10012738.g, Lus10015524.g, Lus10028451.g, Lus10010499.g, Lus10015044.g, Lus10007982.g, Lus10030212.g, Lus10032364.g, Lus10011139.g, Lus10029941.g,
Lus10002811.g, Lus10029296.g, Lus10006514.g, Lus10031805.g, Lus10019911.g, Lus10016171.g, Lus10017620.g, Lus10005537.g, Lus10029430.g, Lus10016463.g, Lus10000755.g, Lus10002920.g, Lus10016572.g, Lus10027921.g, Lus10020458.g, Lus10038654.g, Lus10042240.g, Lus10026565.g, Lus10020517.g, Lus10001725.g, Lus10005563.g, Lus10027169.g, Lus10024979.g, Lus10011530.g, Lus10035015.g,
Lus10018399.g, Lus10017312.g, Lus10007967.g, Lus10033423.g, Lus10023096.g, Lus10015307.g, Lus10028787.g, Lus10032934.g, Lus10019046.g, Lus10019321.g, Lus10014747.g, Lus10015779.g, Lus10037239.g, Lus10024894.g, Lus10001297.g, Lus10015631.g, Lus10022319.g, Lus10018133.g, Lus10018194.g, Lus10013210.g, Lus10020436.g, Lus10015114.g, Lus10034566.g, Lus10022092.g, Lus10031219.g,
Lus10013346.g, Lus10043455.g, Lus10003974.g, Lus10003592.g, Lus10022852.g, Lus10005118.g, Lus10025317.g, Lus10036174.g, Lus10012507.g, Lus10036649.g, Lus10019296.g, Lus10043459.g, Lus10013023.g, Lus10037308.g, Lus10026745.g, Lus10032051.g, Lus10029445.g, Lus10009112.g, Lus10024248.g, Lus10019209.g, Lus10036232.g, Lus10016614.g, Lus10011111.g, Lus10039701.g, Lus10006841.g,
Lus10042654.g, Lus10031124.g, Lus10011785.g, Lus10038857.g, Lus10004496.g, Lus10019894.g, Lus10009069.g, Lus10043137.g, Lus10008509.g, Lus10006637.g, Lus10020672.g, Lus10034720.g, Lus10010746.g, Lus10034419.g, Lus10031977.g, Lus10019180.g, Lus10031885.g, Lus10036745.g, Lus10030503.g, Lus10004620.g, Lus10038413.g, Lus10020614.g, Lus10000881.g, Lus10018985.g, Lus10018507.g,
Lus10031888.g, Lus10002401.g, Lus10001355.g, Lus10020993.g, Lus10029323.g, Lus10021896.g, Lus10026064.g, Lus10025816.g, Lus10005078.g, Lus10025079.g, Lus10024269.g, Lus10005798.g, Lus10011014.g, Lus10026754.g, Lus10029289.g, Lus10020335.g, Lus10029523.g, Lus10033441.g, Lus10011279.g, Lus10015877.g, Lus10012220.g, Lus10030585.g, Lus10022923.g, Lus10032357.g, Lus10031687.g,
Lus10042940.g, Lus10040458.g, Lus10022716.g, Lus10012219.g, Lus10004071.g, Lus10008800.g, Lus10040123.g, Lus10009878.g, Lus10037385.g, Lus10020090.g, Lus10004216.g, Lus10038379.g, Lus10034658.g, Lus10018110.g, Lus10036382.g, Lus10009271.g, Lus10008879.g, Lus10008740.g, Lus10036992.g, Lus10020636.g, Lus10008158.g, Lus10030536.g, Lus10043206.g, Lus10001935.g, Lus10012160.g,
Lus10019967.g, Lus10025196.g, Lus10024811.g, Lus10007973.g, Lus10000412.g, Lus10018235.g, Lus10039826.g, Lus10039911.g, Lus10013989.g, Lus10025294.g, Lus10021963.g, Lus10017633.g, Lus10022647.g, Lus10023034.g, Lus10008408.g, Lus10006392.g, Lus10032829.g, Lus10016602.g, Lus10000955.g, Lus10030772.g, Lus10018825.g, Lus10025924.g, Lus10021309.g, Lus10030869.g, Lus10040206.g,
Lus10043476.g, Lus10018896.g, Lus10016834.g, Lus10027480.g, Lus10034018.g, Lus10028385.g, Lus10012950.g, Lus10026465.g, Lus10004544.g, Lus10025563.g, Lus10031009.g, Lus10001886.g, Lus10013844.g, Lus10037811.g, Lus10022968.g, Lus10005456.g, Lus10039670.g, Lus10020578.g, Lus10027046.g, Lus10025495.g, Lus10039501.g, Lus10019222.g, Lus10034991.g, Lus10025243.g, Lus10034201.g,
Lus10041994.g, Lus10001735.g, Lus10027736.g, Lus10033578.g, Lus10025091.g, Lus10008400.g, Lus10008615.g, Lus10033509.g, Lus10015397.g, Lus10030969.g, Lus10007601.g, Lus10007588.g, Lus10001312.g, Lus10020620.g, Lus10037067.g, Lus10014562.g, Lus10016645.g, Lus10001787.g, Lus10034886.g, Lus10039126.g, Lus10036210.g, Lus10024043.g, Lus10011744.g, Lus10031824.g, Lus10020375.g,
Lus10032635.g, Lus10026664.g, Lus10007679.g, Lus10022756.g, Lus10033963.g, Lus10015796.g, Lus10029930.g, Lus10017422.g, Lus10036113.g, Lus10024706.g, Lus10031266.g, Lus10004106.g, Lus10011850.g, Lus10018435.g, Lus10023335.g, Lus10022826.g, Lus10016985.g, Lus10025178.g, Lus10024833.g, Lus10018796.g, Lus10020717.g, Lus10015991.g, Lus10032939.g, Lus10029688.g, Lus10019586.g,
Lus10001032.g, Lus10043365.g, Lus10030229.g, Lus10002341.g, Lus10008594.g, Lus10041928.g, Lus10009252.g, Lus10023837.g, Lus10026473.g, Lus10013341.g, Lus10019468.g, Lus10025721.g, Lus10015104.g, Lus10038953.g, Lus10018180.g, Lus10036596.g, Lus10039759.g, Lus10019505.g, Lus10005641.g, Lus10021886.g, Lus10036032.g, Lus10001682.g, Lus10018887.g, Lus10038752.g, Lus10008278.g,
Lus10030823.g, Lus10017078.g, Lus10031589.g, Lus10007854.g, Lus10021891.g, Lus10017495.g, Lus10003605.g, Lus10005434.g, Lus10027776.g, Lus10035813.g, Lus10038059.g, Lus10002306.g, Lus10022788.g, Lus10039275.g, Lus10032617.g, Lus10004703.g, Lus10008556.g, Lus10014525.g, Lus10035089.g, Lus10009610.g, Lus10025055.g, Lus10010918.g, Lus10000390.g, Lus10001218.g, Lus10011907.g,
Lus10027452.g, Lus10012371.g, Lus10035756.g, Lus10007555.g, Lus10014993.g, Lus10000345.g, Lus10009845.g, Lus10037290.g, Lus10025258.g, Lus10005720.g, Lus10022646.g, Lus10024327.g, Lus10022429.g, Lus10024451.g, Lus10037894.g, Lus10019344.g, Lus10025934.g, Lus10032523.g, Lus10018698.g, Lus10002539.g, Lus10029023.g, Lus10009642.g, Lus10027330.g, Lus10020810.g, Lus10040574.g,
Lus10027474.g, Lus10010305.g, Lus10025967.g, Lus10035115.g, Lus10037848.g, Lus10026595.g, Lus10000324.g, Lus10013847.g, Lus10007425.g, Lus10000735.g, Lus10027852.g, Lus10034143.g, Lus10003309.g, Lus10004445.g, Lus10035588.g, Lus10038581.g, Lus10007876.g, Lus10010286.g, Lus10027881.g, Lus10010055.g, Lus10024400.g, Lus10005645.g, Lus10017615.g, Lus10032417.g, Lus10007465.g,
Lus10010816.g, Lus10004035.g, Lus10001711.g, Lus10038726.g, Lus10030314.g, Lus10021469.g, Lus10039781.g, Lus10042009.g, Lus10000896.g, Lus10021582.g, Lus10009801.g, Lus10036848.g, Lus10028349.g, Lus10002606.g, Lus10038504.g, Lus10012929.g, Lus10005427.g, Lus10041017.g, Lus10023640.g, Lus10037334.g, Lus10031423.g, Lus10029278.g, Lus10032112.g, Lus10007412.g, Lus10023575.g,
Lus10000312.g, Lus10028352.g, Lus10025312.g, Lus10021088.g, Lus10033851.g, Lus10027114.g, Lus10004764.g, Lus10036979.g, Lus10009248.g, Lus10025083.g, Lus10021675.g, Lus10018423.g, Lus10013682.g, Lus10042554.g, Lus10000514.g, Lus10006627.g, Lus10001441.g, Lus10015589.g, Lus10029074.g, Lus10035711.g, Lus10023699.g, Lus10023716.g, Lus10011660.g, Lus10011841.g, Lus10018195.g,
Lus10033283.g, Lus10018595.g, Lus10028803.g, Lus10016006.g, Lus10040193.g, Lus10026246.g, Lus10037899.g, Lus10035130.g, Lus10034564.g, Lus10015793.g, Lus10025634.g, Lus10017718.g, Lus10006500.g, Lus10035866.g, Lus10002033.g, Lus10022677.g, Lus10015345.g, Lus10024226.g, Lus10033296.g, Lus10013313.g, Lus10026596.g, Lus10019686.g, Lus10001619.g, Lus10041985.g, Lus10040191.g,
Lus10015290.g, Lus10025426.g, Lus10026841.g, Lus10041306.g, Lus10001608.g, Lus10006703.g, Lus10008870.g, Lus10019635.g, Lus10016958.g, Lus10018984.g, Lus10017129.g, Lus10033828.g, Lus10012638.g, Lus10004743.g, Lus10012123.g, Lus10025164.g, Lus10032278.g, Lus10022675.g, Lus10028310.g, Lus10018872.g, Lus10041529.g, Lus10023412.g, Lus10031295.g, Lus10014038.g, Lus10008082.g,
Lus10008845.g, Lus10030215.g, Lus10002843.g, Lus10005141.g, Lus10038446.g, Lus10002335.g, Lus10023228.g, Lus10039256.g, Lus10002641.g, Lus10035704.g, Lus10022962.g, Lus10024323.g, Lus10027436.g, Lus10023509.g, Lus10010194.g, Lus10042358.g, Lus10033826.g, Lus10033146.g, Lus10027713.g, Lus10015931.g, Lus10019124.g, Lus10001048.g, Lus10037014.g, Lus10014808.g, Lus10024075.g,
Lus10030164.g, Lus10018064.g, Lus10010715.g, Lus10016382.g, Lus10030098.g, Lus10030124.g, Lus10021348.g, Lus10039870.g, Lus10033120.g, Lus10033431.g, Lus10034139.g, Lus10000385.g, Lus10012955.g, Lus10022334.g, Lus10001532.g, Lus10010623.g, Lus10010978.g, Lus10042187.g, Lus10020272.g, Lus10023885.g, Lus10029421.g, Lus10019265.g, Lus10020189.g, Lus10006304.g, Lus10029200.g,
Lus10017565.g, Lus10001251.g, Lus10035869.g, Lus10028495.g, Lus10028142.g, Lus10016972.g, Lus10011521.g, Lus10013940.g, Lus10010983.g, Lus10033798.g, Lus10016458.g, Lus10007096.g, Lus10037182.g, Lus10032126.g, Lus10034655.g, Lus10015506.g, Lus10039985.g, Lus10029808.g, Lus10008848.g, Lus10002685.g, Lus10007603.g, Lus10037163.g, Lus10038988.g, Lus10034317.g, Lus10013711.g,
Lus10027918.g, Lus10008149.g, Lus10031366.g, Lus10021031.g, Lus10040895.g, Lus10043396.g, Lus10012078.g, Lus10011305.g, Lus10012660.g, Lus10021897.g, Lus10027828.g, Lus10025224.g, Lus10007232.g, Lus10023508.g, Lus10023080.g, Lus10034768.g, Lus10023344.g, Lus10041593.g, Lus10013929.g, Lus10026519.g, Lus10031827.g, Lus10016664.g, Lus10035491.g, Lus10023159.g, Lus10019910.g,
Lus10003540.g, Lus10010546.g, Lus10033846.g, Lus10003165.g, Lus10005690.g, Lus10015011.g, Lus10008080.g, Lus10011089.g, Lus10023924.g, Lus10004138.g, Lus10011585.g, Lus10014421.g, Lus10023019.g, Lus10013378.g, Lus10004693.g, Lus10016020.g, Lus10005154.g, Lus10022158.g, Lus10038147.g, Lus10029806.g, Lus10041965.g, Lus10021034.g, Lus10029398.g, Lus10033246.g, Lus10003940.g,
Lus10021910.g, Lus10015281.g, Lus10033732.g, Lus10030857.g, Lus10043163.g, Lus10016478.g, Lus10006111.g, Lus10012725.g, Lus10037366.g, Lus10038781.g, Lus10000663.g, Lus10008932.g, Lus10019573.g, Lus10043342.g, Lus10013870.g, Lus10012395.g, Lus10020322.g, Lus10024804.g, Lus10016042.g, Lus10006622.g, Lus10038503.g, Lus10003048.g, Lus10027386.g, Lus10019432.g, Lus10001205.g,
Lus10002789.g, Lus10030398.g, Lus10014929.g, Lus10027871.g, Lus10013460.g, Lus10021069.g, Lus10039625.g, Lus10043051.g, Lus10028267.g, Lus10026699.g, Lus10007518.g, Lus10005703.g, Lus10006611.g, Lus10012431.g, Lus10009056.g, Lus10023376.g, Lus10041585.g, Lus10002424.g, Lus10022253.g, Lus10010073.g, Lus10024521.g, Lus10017228.g, Lus10013014.g, Lus10012781.g, Lus10009592.g,
Lus10012595.g, Lus10006684.g, Lus10031211.g, Lus10009590.g, Lus10001314.g, Lus10004269.g, Lus10036776.g, Lus10007043.g, Lus10029886.g, Lus10006721.g, Lus10021416.g, Lus10019857.g, Lus10042037.g, Lus10032604.g, Lus10024209.g, Lus10038915.g, Lus10031452.g, Lus10034624.g, Lus10019267.g, Lus10040315.g, Lus10018688.g, Lus10008603.g, Lus10014714.g, Lus10011208.g, Lus10018622.g,
Lus10042245.g, Lus10004131.g, Lus10015471.g, Lus10036051.g, Lus10025954.g, Lus10033664.g, Lus10022791.g, Lus10009041.g, Lus10016004.g, Lus10005153.g, Lus10023315.g, Lus10018582.g, Lus10029172.g, Lus10032704.g, Lus10010323.g, Lus10028278.g, Lus10009401.g, Lus10006674.g, Lus10019249.g, Lus10041073.g, Lus10021762.g, Lus10039107.g, Lus10017758.g, Lus10035282.g, Lus10039253.g,
Lus10002787.g, Lus10021126.g, Lus10032378.g, Lus10014981.g, Lus10028476.g, Lus10006962.g, Lus10040804.g, Lus10012093.g, Lus10038794.g, Lus10038075.g, Lus10037526.g, Lus10012717.g, Lus10012102.g, Lus10034801.g, Lus10014423.g, Lus10029571.g, Lus10016230.g, Lus10027868.g, Lus10019525.g, Lus10016978.g, Lus10015081.g, Lus10029963.g, Lus10010277.g, Lus10032800.g, Lus10008222.g,
Lus10026772.g, Lus10032509.g, Lus10031644.g, Lus10022699.g, Lus10009660.g, Lus10004328.g, Lus10040635.g, Lus10023672.g, Lus10001752.g, Lus10018855.g, Lus10037124.g, Lus10011745.g, Lus10015138.g, Lus10007726.g, Lus10006527.g, Lus10038068.g, Lus10030731.g, Lus10043148.g, Lus10040006.g, Lus10041892.g, Lus10016556.g, Lus10006975.g, Lus10036498.g, Lus10032427.g, Lus10002576.g,
Lus10031735.g, Lus10029702.g, Lus10003271.g, Lus10010181.g, Lus10000858.g, Lus10016987.g, Lus10032756.g, Lus10004463.g, Lus10005771.g, Lus10017362.g, Lus10036837.g, Lus10000940.g, Lus10016149.g, Lus10028599.g, Lus10037451.g, Lus10028254.g, Lus10015205.g, Lus10009335.g, Lus10023154.g, Lus10015162.g, Lus10027162.g, Lus10002465.g, Lus10023607.g, Lus10023128.g, Lus10009233.g,
Lus10015999.g, Lus10018869.g, Lus10031201.g, Lus10016266.g, Lus10001610.g, Lus10018885.g, Lus10018008.g, Lus10035664.g, Lus10012073.g, Lus10018254.g, Lus10043395.g, Lus10007742.g, Lus10022034.g, Lus10029625.g, Lus10013279.g, Lus10035659.g, Lus10010619.g, Lus10016421.g, Lus10015362.g, Lus10043072.g, Lus10019007.g, Lus10040085.g, Lus10008853.g, Lus10037022.g, Lus10018179.g,
Lus10039018.g, Lus10022867.g, Lus10040391.g, Lus10019302.g, Lus10027454.g, Lus10039689.g, Lus10025560.g, Lus10014836.g, Lus10042193.g, Lus10031398.g, Lus10010734.g, Lus10029247.g, Lus10019208.g, Lus10041457.g, Lus10027272.g, Lus10028342.g, Lus10028204.g, Lus10011755.g, Lus10021517.g, Lus10004286.g, Lus10025334.g, Lus10030175.g, Lus10022542.g, Lus10035853.g, Lus10022016.g,
Lus10036207.g, Lus10016832.g, Lus10042722.g, Lus10012036.g, Lus10030323.g, Lus10019143.g, Lus10002773.g, Lus10019174.g, Lus10030563.g, Lus10016779.g, Lus10032834.g, Lus10015391.g, Lus10027877.g, Lus10031100.g, Lus10020947.g, Lus10010895.g, Lus10004592.g, Lus10006995.g, Lus10021014.g, Lus10002321.g, Lus10041528.g, Lus10032145.g, Lus10041658.g, Lus10013866.g, Lus10020025.g,
Lus10016764.g, Lus10023468.g, Lus10034841.g, Lus10024107.g, Lus10017986.g, Lus10042532.g, Lus10031705.g, Lus10033058.g, Lus10040183.g, Lus10024264.g, Lus10040987.g, Lus10009078.g, Lus10010431.g, Lus10040026.g, Lus10014064.g, Lus10011282.g, Lus10027995.g, Lus10012316.g, Lus10034935.g, Lus10002221.g, Lus10019417.g, Lus10041011.g, Lus10010147.g, Lus10006775.g, Lus10011061.g,
Lus10033445.g, Lus10003050.g, Lus10029272.g, Lus10031594.g, Lus10005094.g, Lus10036349.g, Lus10001088.g, Lus10024674.g, Lus10019491.g, Lus10028960.g, Lus10000909.g, Lus10012286.g, Lus10007299.g, Lus10031900.g, Lus10010888.g, Lus10018931.g, Lus10000891.g, Lus10036401.g, Lus10001300.g, Lus10017579.g, Lus10039966.g, Lus10018137.g, Lus10019133.g, Lus10013634.g, Lus10009398.g,
Lus10033375.g, Lus10013325.g, Lus10019842.g, Lus10022664.g, Lus10042902.g, Lus10008178.g, Lus10012268.g, Lus10040858.g, Lus10012319.g, Lus10036792.g, Lus10013165.g, Lus10039560.g, Lus10017635.g, Lus10007280.g, Lus10021173.g, Lus10007166.g, Lus10028752.g, Lus10022889.g, Lus10006964.g, Lus10019127.g, Lus10012348.g, Lus10040986.g, Lus10002657.g, Lus10004723.g, Lus10035204.g,
Lus10025912.g, Lus10027426.g, Lus10009461.g, Lus10018772.g, Lus10005065.g, Lus10039444.g, Lus10039356.g, Lus10039873.g, Lus10022655.g, Lus10043348.g, Lus10011168.g, Lus10014999.g, Lus10004252.g, Lus10013285.g, Lus10013744.g, Lus10032562.g, Lus10004462.g, Lus10004146.g, Lus10030088.g, Lus10031294.g, Lus10012331.g, Lus10040448.g, Lus10017535.g, Lus10032246.g, Lus10001604.g,
Lus10013312.g, Lus10017184.g, Lus10031944.g, Lus10026016.g, Lus10011483.g, Lus10039271.g, Lus10011878.g, Lus10014463.g, Lus10034726.g, Lus10019262.g, Lus10031072.g, Lus10020470.g, Lus10026856.g, Lus10035117.g, Lus10041666.g, Lus10000722.g, Lus10041906.g, Lus10005166.g, Lus10027546.g, Lus10011887.g, Lus10002192.g, Lus10008821.g, Lus10006927.g, Lus10029924.g, Lus10003379.g,
Lus10014544.g, Lus10026521.g, Lus10029219.g, Lus10004040.g, Lus10007273.g, Lus10019631.g, Lus10026583.g, Lus10030905.g, Lus10011441.g, Lus10027809.g, Lus10038225.g, Lus10026140.g, Lus10019915.g, Lus10014393.g, Lus10007206.g, Lus10001268.g, Lus10003675.g, Lus10042225.g, Lus10009924.g, Lus10008633.g, Lus10036734.g, Lus10034010.g, Lus10021439.g, Lus10038246.g, Lus10019251.g,
Lus10009697.g, Lus10021975.g, Lus10000042.g, Lus10039081.g, Lus10017190.g, Lus10038930.g, Lus10029411.g, Lus10034316.g, Lus10041791.g, Lus10043293.g, Lus10042511.g, Lus10005591.g, Lus10040753.g, Lus10007985.g, Lus10015291.g, Lus10029493.g, Lus10005082.g, Lus10025206.g, Lus10042447.g, Lus10038038.g, Lus10003120.g, Lus10031655.g, Lus10018604.g, Lus10025472.g, Lus10005046.g,
Lus10003196.g, Lus10025960.g, Lus10040460.g, Lus10041950.g, Lus10035595.g, Lus10002962.g, Lus10006766.g, Lus10037195.g, Lus10014887.g, Lus10028542.g, Lus10017520.g, Lus10026477.g, Lus10039714.g, Lus10025397.g, Lus10036109.g, Lus10039251.g, Lus10021396.g, Lus10014495.g, Lus10028471.g, Lus10008741.g, Lus10028209.g, Lus10039720.g, Lus10041916.g, Lus10035820.g, Lus10016323.g,
Lus10004124.g, Lus10040344.g, Lus10007302.g, Lus10010329.g, Lus10028025.g, Lus10005483.g, Lus10018656.g, Lus10031477.g, Lus10032750.g, Lus10009984.g, Lus10042574.g, Lus10000804.g, Lus10013646.g, Lus10032203.g, Lus10035976.g, Lus10034136.g, Lus10010014.g, Lus10042092.g, Lus10019930.g, Lus10032515.g, Lus10028520.g, Lus10034642.g, Lus10007753.g, Lus10013163.g, Lus10036178.g,
Lus10030548.g, Lus10017661.g, Lus10040477.g, Lus10034332.g, Lus10030217.g, Lus10018975.g, Lus10041062.g, Lus10029774.g, Lus10016819.g, Lus10036675.g, Lus10031031.g, Lus10032603.g, Lus10035733.g, Lus10012696.g, Lus10017605.g, Lus10031057.g, Lus10031734.g, Lus10003806.g, Lus10027652.g, Lus10017998.g, Lus10006961.g, Lus10015043.g, Lus10042502.g, Lus10007185.g, Lus10020486.g,
Lus10023771.g, Lus10017942.g, Lus10015913.g, Lus10028829.g, Lus10041617.g, Lus10034906.g, Lus10025649.g, Lus10032623.g, Lus10014835.g, Lus10027080.g, Lus10011125.g, Lus10009539.g, Lus10004528.g, Lus10035112.g, Lus10024274.g, Lus10020286.g, Lus10018513.g, Lus10031796.g, Lus10011379.g, Lus10016872.g, Lus10000177.g, Lus10010991.g, Lus10031390.g, Lus10000053.g, Lus10037374.g,
Lus10029345.g, Lus10001388.g, Lus10013471.g, Lus10028661.g, Lus10022477.g, Lus10039756.g, Lus10029602.g, Lus10006054.g, Lus10005450.g, Lus10018727.g, Lus10005526.g, Lus10034616.g, Lus10036034.g, Lus10011750.g, Lus10018243.g, Lus10028892.g, Lus10015892.g, Lus10028790.g, Lus10016175.g, Lus10028404.g, Lus10012932.g, Lus10026096.g, Lus10027179.g, Lus10036709.g, Lus10002880.g,
Lus10002046.g, Lus10004934.g, Lus10038303.g, Lus10000342.g, Lus10006413.g, Lus10001269.g, Lus10040951.g, Lus10022610.g, Lus10043376.g, Lus10029248.g, Lus10035152.g, Lus10028911.g, Lus10027192.g, Lus10008473.g, Lus10020591.g, Lus10015209.g, Lus10008980.g, Lus10031637.g, Lus10015226.g, Lus10029429.g, Lus10018773.g, Lus10025342.g, Lus10019319.g, Lus10008508.g, Lus10036797.g,
Lus10030322.g, Lus10025045.g, Lus10011526.g, Lus10003901.g, Lus10024096.g, Lus10040071.g, Lus10008358.g, Lus10017938.g, Lus10024120.g, Lus10005801.g, Lus10036128.g, Lus10019352.g, Lus10013645.g, Lus10012761.g, Lus10018766.g, Lus10029562.g, Lus10036980.g, Lus10021406.g, Lus10017941.g, Lus10019633.g, Lus10014309.g, Lus10007760.g, Lus10030125.g, Lus10037718.g, Lus10037438.g
